Organism: Rhodovastum atsumiense G2-11, genome GCF_937425535.1 (Alphaproteobacteria); 12 of 12 orthologous groups of one pathway present.

- ArgA, N-acetylglutamate synthase (COG1246; EC 2.3.1.1): NBY65_RS13380 (WP_239002928.1, 320 aa), NBY65_RS18285 (WP_162530621.1, 138 aa), NBY65_RS22850 (WP_150044580.1, 170 aa), NBY65_RS27855 (WP_203330346.1, 178 aa), NBY65_RS31740 (WP_150041046.1, 153 aa)
  L-glutamate + acetyl-CoA = N-acetyl-L-glutamate + CoA + H(+)
- ArgJ, Glutamate N-acetyltransferase (ornithine transacetylase) (COG1364; EC 2.3.1.1;EC 2.3.1.35): NBY65_RS26030 (WP_150042187.1, 409 aa)
  L-glutamate + acetyl-CoA = N-acetyl-L-glutamate + CoA + H(+); N(2)-acetyl-L-ornithine + L-glutamate = N-acetyl-L-glutamate + L-ornithine
- ArgB, N-acetylglutamate kinase (COG0548; EC 2.7.2.8): NBY65_RS06730 (WP_150040000.1, 305 aa)
  N-acetyl-L-glutamate + ATP = N-acetyl-L-glutamyl 5-phosphate + ADP
- ArgC, N-acetyl-gamma-glutamylphosphate reductase (COG0002; EC 1.2.1.38): NBY65_RS04965 (WP_150045350.1, 316 aa)
  N-acetyl-L-glutamate 5-semialdehyde + phosphate + NADP(+) = N-acetyl-L-glutamyl 5-phosphate + NADPH + H(+)
- ArgD, Acetylornithine aminotransferase (COG0160; EC 2.6.1.11): NBY65_RS06095 (WP_150038278.1, 425 aa), NBY65_RS06365 (WP_203330734.1, 449 aa), NBY65_RS12575 (WP_150040435.1, 459 aa), NBY65_RS20115 (WP_150042899.1, 428 aa)
  N(2)-acetyl-L-ornithine + 2-oxoglutarate = N-acetyl-L-glutamate 5-semialdehyde + L-glutamate
- ArgD, Acetylornithine aminotransferase (COG4992; EC 2.6.1.11;EC 2.6.1.17): NBY65_RS09605 (WP_150039686.1, 398 aa)
  N(2)-acetyl-L-ornithine + 2-oxoglutarate = N-acetyl-L-glutamate 5-semialdehyde + L-glutamate; N-succinyl-(2S,6S)-2,6-diaminopimelate + 2-oxoglutarate = (S)-2-succinylamino-6-oxoheptanedioate + L-glutamate
- ArgE, Acetylornithine deacetylase (COG0624; EC 3.5.1.16): NBY65_RS00205 (WP_239002935.1, 472 aa), NBY65_RS05355 (WP_150038540.1, 404 aa), NBY65_RS06740 (WP_150039998.1, 377 aa), NBY65_RS12250 (WP_150041511.1, 370 aa), NBY65_RS18225 (WP_150041749.1, 418 aa), NBY65_RS18230 (WP_150041748.1, 408 aa), NBY65_RS20075 (WP_239002932.1, 432 aa), NBY65_RS20105 (WP_150042900.1, 412 aa), NBY65_RS20695 (WP_150039521.1, 415 aa), NBY65_RS24760 (WP_150040851.1, 462 aa), NBY65_RS28460 (WP_150043471.1, 417 aa), NBY65_RS30140 (WP_150045751.1, 395 aa)
  N(2)-acetyl-L-ornithine + H2O = L-ornithine + acetate
- CarA, Carbamoylphosphate synthase small subunit (COG0505; EC 6.3.5.5): NBY65_RS28410 (WP_150043492.1, 461 aa)
  hydrogencarbonate + L-glutamine + 2 ATP + H2O = carbamoyl phosphate + L-glutamate + 2 ADP + phosphate + 2 H(+)
- CarB, Carbamoylphosphate synthase large subunit (COG0458; EC 6.3.5.5): NBY65_RS28420 (WP_150043488.1, 1080 aa)
  hydrogencarbonate + L-glutamine + 2 ATP + H2O = carbamoyl phosphate + L-glutamate + 2 ADP + phosphate + 2 H(+)
- ArgF, Ornithine carbamoyltransferase (COG0078; EC 2.1.3.3): NBY65_RS09600 (WP_150039687.1, 312 aa)
  carbamoyl phosphate + L-ornithine = L-citrulline + phosphate + H(+)
- ArgG, Argininosuccinate synthase (COG0137; EC 6.3.4.5): NBY65_RS08650 (WP_150042466.1, 409 aa)
  L-citrulline + L-aspartate + ATP = 2-(N(omega)-L-arginino)succinate + AMP + diphosphate + H(+)
- ArgH, Argininosuccinate lyase (COG0165; EC 4.3.2.1): NBY65_RS01675 (WP_150039046.1, 502 aa), NBY65_RS09175 (WP_150039796.1, 473 aa)
  2-(N(omega)-L-arginino)succinate = fumarate + L-arginine

Pathway or system: Arginine biosynthesis.
